Molybdopterin biosynthesis in Chromobacterium sinusclupearum

Class: Cofactor biosynthesis. Proteins placed by automatic annotation (unreviewed entries).

Member: molybdopterin synthase (EC 2.8.1.12). Genes: C2134_02195 (A0A2K4MTC9)
  2 [molybdopterin-synthase sulfur-carrier protein]-C-terminal-Gly-aminoethanethioate + cyclic pyranopterin phosphate + H2O = molybdopterin + 2 [molybdopterin-synthase sulfur-carrier protein]-C-terminal Gly-Gly + 2 H(+) [RHEA:26333]
Member: molybdopterin adenylyltransferase (EC 2.7.7.75). Genes: C2134_20505 (A0A2K4MI41)
  molybdopterin + ATP + H(+) = adenylyl-molybdopterin + diphosphate [RHEA:31331]
Member: molybdopterin molybdotransferase (EC 2.10.1.1). Genes: C2134_12755 (A0A2K4MMM1)
  adenylyl-molybdopterin + molybdate = Mo-molybdopterin + AMP + H(+) [RHEA:35047]
Member: GTP 3',8-cyclase (EC 4.1.99.22). Genes: moaA (C2134_12420, A0A2K4MMG5), moaA (C2134_13175, A0A2K4MMT7), moaA (C2134_08195, A0A2K4MPV7)
  GTP + AH2 + S-adenosyl-L-methionine = (8S)-3',8-cyclo-7,8-dihydroguanosine 5'-triphosphate + 5'-deoxyadenosine + L-methionine + A + H(+) [RHEA:49576]
Member: cyclic pyranopterin monophosphate synthase (EC 4.6.1.17). Genes: moaC (C2134_19610, A0A2K4MIS1)
  (8S)-3',8-cyclo-7,8-dihydroguanosine 5'-triphosphate = cyclic pyranopterin phosphate + diphosphate [RHEA:49580]
Other members. Genes: moaD (C2134_02190, A0A2K4MSY9)
